A KEGG organism pathway
Organism: Limosilactobacillus allomucosae (Prokaryotes > Bacteria > Bacilli > Limosilactobacillus)
Derived from the reference map by orthology, which does not show that the pathway is active here.
Only part of this genome's gene assignments is listed here.

## Reactions
- trans-3-Chloro-2-propene-1-ol => trans-3-Chloroallyl aldehyde. trans-3-Chloro-2-propene-1-ol + NAD+ <=> trans-3-Chloroallyl aldehyde + NADH + H+ (R05233, EC 1.1.1.1). Catalysed by acetaldehyde dehydrogenase / alcohol dehydrogenase: adhE (ABC765_01345).
- cis-3-Chloro-2-propene-1-ol => cis-3-Chloroallyl aldehyde. cis-3-Chloro-2-propene-1-ol + NAD+ <=> cis-3-Chloroallyl aldehyde + NADH + H+ (R05234, EC 1.1.1.1). Catalysed by acetaldehyde dehydrogenase / alcohol dehydrogenase: adhE.

Name of this pathway: Chloroalkane and chloroalkene degradation - Limosilactobacillus allomucosae
KEGG pathway lalo00625
Class: Metabolism > Xenobiotics biodegradation and metabolism
